Organism: Dactylosporangium aurantiacum NRRL B-8018, genome GCF_025264705.1 (Actinomycetota); 13 of 18 orthologous groups of one pathway present.

- GlpA, Glycerol-3-phosphate dehydrogenase (COG0578; EC 1.1.5.3): Daura_RS02510 (WP_033363556.1, 615 aa)
- GpsA, Glycerol-3-phosphate dehydrogenase (COG0240; EC 1.1.1.94): Daura_RS07535 (WP_052386295.1, 345 aa)
- DAK1, Dihydroxyacetone kinase (COG2376; EC 2.7.1.29;EC 2.7.1.121): Daura_RS08310 (WP_033357911.1, 200 aa), Daura_RS08315 (WP_033357912.1, 329 aa)
- PksG, 3-hydroxy-3-methylglutaryl CoA synthase (COG3425; EC 2.3.3.10): Daura_RS20110 (WP_033361827.1, 467 aa)
- Idi, Isopentenyldiphosphate isomerase (COG1443; EC 5.3.3.2): Daura_RS50845 (WP_033360639.1, 177 aa)
- LldD, Isopentenyl-diphosphate delta-isomerase (COG1304; EC 5.3.3.2): Daura_RS12930 (WP_052387269.1, 370 aa), Daura_RS31345 (WP_033366657.1, 342 aa)
- Dxr, 1-deoxy-D-xylulose 5-phosphate reductoisomerase (COG0743; EC 1.1.1.267): Daura_RS07910 (WP_033358044.1, 395 aa)
- IspA, Geranylgeranyl pyrophosphate synthase (COG0142; EC 2.5.1.10): Daura_RS01040 (WP_081971356.1, 357 aa), Daura_RS43100 (WP_033362630.1, 350 aa), Daura_RS44730 (WP_052387947.1, 490 aa)
- IspD, 2-C-methyl-D-erythritol 4-phosphate cytidylyltransferase (COG1211; EC 2.7.7.60): Daura_RS01380 (WP_245635623.1, 212 aa)
- IspE, 4-diphosphocytidyl-2-C-methyl-D-erythritol 2-phosphate synthase (COG1947; EC 2.7.1.148): Daura_RS04245 (WP_245635326.1, 299 aa)
- IspF, 2-C-methyl-D-erythritol 2,4-cyclodiphosphate synthase (COG0245; EC 4.6.1.12): Daura_RS01395 (WP_033363201.1, 158 aa)
- IspG, 4-hydroxy-3-methylbut-2-enyl diphosphate synthase IspG/GcpE (COG0821; EC 1.17.7.1;EC 1.17.7.3): Daura_RS07920 (WP_033358045.1, 388 aa)
- IspH, 4-Hydroxy-3-methylbut-2-enyl diphosphate reductase IspH (COG0761; EC 1.17.7.4): Daura_RS04770 (WP_033358384.1, 330 aa)
Not found in this genome: GldA (COG0371), HMG1 (COG1257), ERG12 (COG1577), ERG8 (COG3890), MVD1 (COG3407)

Pathway or system: Isoprenoid biosynthesis.
